Organism: Thermonema lapsum. Proteins placed by automatic annotation (unreviewed entries).

Member: 6-carboxytetrahydropterin synthase (EC 4.1.2.50). Genes: FHS56_000422 (A0A846MN11), FHS56_002021 (A0A846MSC8)
  7,8-dihydroneopterin 3'-triphosphate + H2O = 6-carboxy-5,6,7,8-tetrahydropterin + triphosphate + acetaldehyde + 2 H(+) [RHEA:27966]
Member: 7-carboxy-7-deazaguanine synthase (EC 4.3.99.3). Genes: queE (FHS56_001128, A0A846MQ84)
  6-carboxy-5,6,7,8-tetrahydropterin + H(+) = 7-carboxy-7-carbaguanine + NH4(+) [RHEA:27974]

Pathway: 7-cyano-7-deazaguanine biosynthesis (purine metabolism) in Thermonema lapsum.
